EMBL GEMs Paraglaciecola arctica BSs20135: Amino Acid Metabolism
Organism: Paraglaciecola arctica BSs20135
5 reactions and 6 genes.
The model file names no subsystems; reactions are grouped by the subsystem or pathway that their identifiers have in BiGG, VMH, KEGG or MetaCyc, so a group may be only a fragment of its pathway.

1. L-alanine dehydrogenase (ALAD_L), EC 1.4.1.1
   L-Alanine + H2O + NAD+ -> H+ + NADH + Ammonium + Pyruvate  (cytosol)
   Genes: WP_007618001.1

2. Carboxyspermidine dehydrogenase (CSPMDDH), EC 1.5.1.43
   L-Aspartate 4-semialdehyde + H+ + NADPH + Putrescine -> H2O + NADP+ + Carboxyspermidine  (cytosol)
   Genes: WP_007620825.1

3. Carboxynorspermidine decarboxylase (CSPMDDC), EC 4.1.1.96
   H+ + Carboxyspermidine -> CO2 + Spermidine  (cytosol)
   Genes: WP_007620827.1

4. Ornithine transacetylase (ORNTAC), EC 2.3.1.35
   N2-Acetyl-L-ornithine + L-Glutamate <-> N-Acetyl-L-glutamate + Ornithine  (cytosol)
   Genes: WP_007624732.1 or WP_085948808.1

5. Phosphoserine:homoserine phosphotransferase (STPT1)
   L-Homoserine + O-Phospho-L-serine -> O-Phospho-L-homoserine + L-Serine  (cytosol)
   Genes: WP_007617230.1

Genes: WP_007618001.1, WP_007620827.1, WP_007620825.1, WP_007624732.1, WP_085948808.1, WP_007617230.1